AGORA2 Eggerthella lenta AB8n2: Aminosugar metabolism
Organism: Eggerthella lenta AB8n2
14 reactions and 28 genes.

- N-acetyl-D-mannosamine 6-phosphate(2-) <-> N-acetyl-D-glucosamine 6-phosphate(2-) in the cytosol. N-acetylmannosamine 6-phosphate epimerase (EC 5.1.3.9), encoded by Eggerthella_lenta_AB8n2.CDS.890_CDS or Eggerthella_lenta_AB8n2.CDS.890.
- N-acetyl-D-glucosamine 6-phosphate(2-) + H2O -> Acetate + D-Glucosamine 6-phosphate in the cytosol. N-Acetylglucosamine-6-Phosphate Deacetylase (EC 3.5.1.25), encoded by Eggerthella_lenta_AB8n2.CDS.892_CDS or Eggerthella_lenta_AB8n2.CDS.892.
- D-Glucosamine 6-phosphate + H2O -> D-Fructose 6-phosphate + Ammonium in the cytosol. Glucosamine-6-Phosphate Deaminase (EC 3.5.99.6), encoded by Eggerthella_lenta_AB8n2.CDS.893_CDS or Eggerthella_lenta_AB8n2.CDS.893.
- D-Fructose 6-phosphate + L-glutamine -> D-Glucosamine 6-phosphate + L-glutamate in the cytosol. Glutamine-Fructose-6-Phosphate Transaminase (EC 2.6.1.16), encoded by (Eggerthella_lenta_AB8n2.CDS.960_CDS or Eggerthella_lenta_AB8n2.CDS.960) or (Eggerthella_lenta_AB8n2.CDS.318_CDS or Eggerthella_lenta_AB8n2.CDS.318).
- UDP-glucosamine <-> UDP-galactosamine in the cytosol. UDPglucosamine 4-epimerase, encoded by Eggerthella_lenta_AB8n2.CDS.1746_CDS or Eggerthella_lenta_AB8n2.CDS.2773_CDS or Eggerthella_lenta_AB8n2.CDS.2773 or Eggerthella_lenta_AB8n2.CDS.1746.
- N-Acetyl-D-glucosamine 1-phosphate + H+ + UTP -> Diphosphate + UDP-N-acetyl-alpha-D-glucosamine(2-) in the cytosol. UDP-N-Acetylglucosamine Diphosphorylase (EC 2.7.7.23), encoded by (Eggerthella_lenta_AB8n2.CDS.741_CDS or Eggerthella_lenta_AB8n2.CDS.741) and (Eggerthella_lenta_AB8n2.CDS.741 or Eggerthella_lenta_AB8n2.CDS.741_CDS).
- UDP-N-acetyl-alpha-D-glucosamine(2-) <-> UDP-N-acetyl-D-mannosamine in the cytosol. UDP-N-acetylglucosamine 2-epimerase (EC 5.1.3.14), encoded by Eggerthella_lenta_AB8n2.CDS.2438_CDS or Eggerthella_lenta_AB8n2.CDS.2438.
- UDP-N-acetyl-D-mannosamine + Undecaprenyl diphospho N-acetyl-glucosamine <-> N-Acetyl-beta-D-mannosaminyl-1,4-N-acetyl-D- glucosaminyldiphosphoundecaprenol + H+ + UDP in the cytosol. beta-1,4-N-acetylmannosaminyltransferase (EC 2.4.1.187), no gene assigned.
- H2O + UDP-N-acetyl-alpha-D-glucosamine(2-) <-> N-acetyl-D-mannosamine + H+ + UDP in the cytosol. UDP-N-acetyl-D-glucosamine 2-epimerase (Hydrolysis) (EC 3.2.1.183, 5.1.3.14, 5.1.3.7), encoded by Eggerthella_lenta_AB8n2.CDS.2438_CDS or Eggerthella_lenta_AB8n2.CDS.2438.
- N-acetyl-D-mannosamine + H2O + Phosphoenolpyruvate -> N-acetylneuraminate + phosphate in the cytosol. N-acetylneuraminate synthase (EC 2.5.1.56, 4.1.3.19), encoded by Eggerthella_lenta_AB8n2.CDS.2761_CDS or Eggerthella_lenta_AB8n2.CDS.2761.
- N-acetylneuraminate + CTP -> CMP-N-acetyl-beta-neuraminate(2-) + Diphosphate in the cytosol. CMP Sialic Acid Synthase (EC 2.7.7.43), encoded by Eggerthella_lenta_AB8n2.CDS.2762 or Eggerthella_lenta_AB8n2.CDS.2762_CDS.
- UDP-N-acetyl-alpha-D-glucosamine(2-) <-> UDP-N-acetyl-D-galactosamine(2-) in the cytosol. UDP-N-Acetylglucosamine 4-Epimerase (EC 5.1.3.7), encoded by Eggerthella_lenta_AB8n2.CDS.1746_CDS or Eggerthella_lenta_AB8n2.CDS.2773_CDS or Eggerthella_lenta_AB8n2.CDS.2773 or Eggerthella_lenta_AB8n2.CDS.1746.
- Phosphoenolpyruvate + UDP-N-acetyl-alpha-D-glucosamine(2-) <-> phosphate + UDP-N-acetyl-3-O-(1-carboxyvinyl)-D-glucosamine in the cytosol. UDP-N-acetylglucosamine 1-carboxyvinyltransferase (EC 2.5.1.7), encoded by Eggerthella_lenta_AB8n2.CDS.2045_CDS or Eggerthella_lenta_AB8n2.CDS.2045.
- UDP-D-galactose(2-) -> UDP-D-galacto-1,4-furanose in the cytosol. UDPgalactopyranose mutase (EC 5.4.99.9), encoded by Eggerthella_lenta_AB8n2.CDS.1544 or Eggerthella_lenta_AB8n2.CDS.1544_CDS or Eggerthella_lenta_AB8n2.CDS.2099 or Eggerthella_lenta_AB8n2.CDS.2099_CDS.